Salmonella enterica CFSAN047866
===============================

Carbohydrate-active enzymes of this genome, by CAZy family (locus or protein name [GenBank protein]).
Taxonomy ID: 28901
Lineage: cellular organisms; Bacteria; Pseudomonadati; Pseudomonadota; Gammaproteobacteria; Enterobacterales; Enterobacteriaceae; Salmonella
Glycoside Hydrolases (GH) in 46 proteins; GlycosylTransferases (GT) in 47 proteins; Carbohydrate Esterases (CE) in 3 proteins; Carbohydrate-Binding Modules (CBM) in 12 proteins

GH1
  A1D48_00330 [AWE22945.1]
  A1D48_04465 [AWE23693.1]
GH3
  A1D48_08600 [AWE24445.1]
  A1D48_10135 [AWE24712.1]
GH4
  A1D48_10745 [AWE24822.1]
  A1D48_22035 [AWE26868.1]
GH8
  A1D48_01170 [AWE27299.1]
GH13
  A1D48_12045 (TreY) [AWE25062.1]
  A1D48_14280 [AWE25473.1]
  A1D48_00900 [AWE23050.1]
  A1D48_21275 (TreC) [AWE26737.1]
GH18+CBM5
  A1D48_20215 [AWE26547.1]
GH19+CBM73
  A1D48_19005 [AWE26318.1]
GH23
  A1D48_06445 [AWE24045.1]
  A1D48_05450 (IagB) [AWE23874.1]
  A1D48_04110 [AWE23631.1]
  A1D48_22475 [AWE26952.1]
  A1D48_13425 [AWE25318.1]
  A1D48_20400 [AWE26583.1]
GH23+CBM50+CBM50
  A1D48_18870 [AWE26297.1]
GH24
  A1D48_15035 [AWE25613.1]
  A1D48_01235 (fragment) [AWE23111.1]
GH31
  A1D48_00475 [AWE22968.1]
  A1D48_23490 [AWE27130.1]
  A1D48_20095 [AWE26523.1]
GH33
  A1D48_10390 [AWE24757.1]
GH37
  A1D48_01245 (TreF) [AWE23113.1]
  A1D48_13410 (TreA) [AWE25315.1]
GH43
  A1D48_19525 [AWE26417.1]
GH73
  A1D48_09990 (FlgJ) [AWE24685.1]
  A1D48_00905 [AWE23051.1]
GH77
  A1D48_01845 [AWE23225.1]
GH102
  A1D48_04815 [AWE23756.1]
GH103
  A1D48_05685 [AWE23919.1]
GH105
  A1D48_14020 [AWE25426.1]
GH108
  A1D48_20225 [AWE26549.1]
GH186
  A1D48_09815 (MdoG) [AWE27368.1]
  A1D48_12370 (MdoD) [AWE25124.1]
GHnc
  A1D48_20895 [AWE26671.1]
  A1D48_00185 [AWE22918.1]
  A1D48_10085 [AWE24703.1]
GT1
  A1D48_06015 [AWE23977.1]
GT2
  A1D48_08975 (WcaE) [AWE24511.1]
  A1D48_07960 [AWE24324.1]
  A1D48_08955 [AWE24507.1]
  A1D48_01160 (BcsA) [AWE23097.1]
  A1D48_22545 [AWE26966.1]
  A1D48_16425 [AWE25854.1]
  A1D48_00685 [AWE23008.1]
  A1D48_17275 [AWE26007.1]
  A1D48_09080 [AWE24531.1]
  A1D48_16405 [AWE25850.1]
  A1D48_09820 [AWE24653.1]
GT4
  A1D48_00650 [AWE23001.1]
  A1D48_09000 (WcaI) [AWE24516.1]
  A1D48_16420 [AWE25853.1]
  A1D48_09075 [AWE24530.1]
  A1D48_00625 [AWE22996.1]
  A1D48_08965 (WcaC) [AWE24509.1]
  A1D48_13765 (fragment) [AWE27399.1]
  A1D48_09030 (WcaL) [AWE24522.1]
  A1D48_00610 [AWE22994.1]
GT5
  A1D48_01745 [AWE23207.1]
GT8
  A1D48_00635 (RfaJ) [AWE22998.1]
  A1D48_00630 [AWE22997.1]
GT9
  A1D48_00665 [AWE23004.1]
  A1D48_00605 [AWE22993.1]
  A1D48_00660 [AWE23003.1]
GT19
  A1D48_19025 [AWE26322.1]
GT20
  A1D48_14105 [AWE25443.1]
GT26
  A1D48_23960 [AWE27210.1]
GT28
  A1D48_19640 (MurG) [AWE26439.1]
GT30
  A1D48_00600 [AWE22992.1]
GT35
  A1D48_01840 [AWE23224.1]
  A1D48_01750 [AWE23208.1]
GT51
  A1D48_19240 (MrcB) [AWE26363.1]
  A1D48_02840 [AWE23407.1]
  A1D48_01950 [AWE23245.1]
  A1D48_06640 [AWE24082.1]
GT56
  A1D48_23970 [AWE27212.1]
GT73
  A1D48_00645 [AWE23000.1]
GT83
  A1D48_07945 [AWE24321.1]
GT119
  A1D48_19645 [AWE26440.1]
  A1D48_16845 [AWE25927.1]
GT120
  A1D48_23965 [AWE27211.1]
GT121
  A1D48_00655 [AWE23002.1]
GTnc
  A1D48_16400 [AWE25849.1]
  A1D48_14995 [AWE25607.1]
CE8
  A1D48_16120 [AWE25808.1]
CE9
  A1D48_16625 [AWE25893.1]
CE11
  A1D48_19610 (LpxC) [AWE26433.1]
CBM34+GH13
  A1D48_18090 [AWE26160.1]
CBM48+GH13
  A1D48_01730 [AWE23204.1]
  A1D48_12040 (GlgX) [AWE25061.1]
  A1D48_01735 [AWE23205.1]
  A1D48_12050 (TreZ) [AWE25063.1]
CBM50
  A1D48_13910 [AWE25406.1]
  A1D48_04545 [AWE23709.1]
  A1D48_05195 [AWE23826.1]
  A1D48_05905 [AWE23955.1]